Pathway: Ascorbate and aldarate metabolism - Camelus dromedarius (Arabian camel)
KEGG pathway cdk00053
Organism: Camelus dromedarius (Arabian camel) (Eukaryotes > Animals > Mammals > Artiodactyla)
Derived from the reference map by orthology, which does not show that the pathway is active here.
Class: Metabolism > Carbohydrate metabolism

Ascorbate biosynthesis, animals, glucose-1P => ascorbate (module M00129, complete in this genome)
1) D-Glucose 1-phosphate => UDP-glucose. UTP + D-Glucose 1-phosphate <=> Diphosphate + UDP-glucose (R00289, EC 2.7.7.9). Catalysed by UTP--glucose-1-phosphate uridylyltransferase: UGP2 (105104611).
2) UDP-glucose => UDP-glucuronate. UDP-glucose + H2O + 2 NAD+ <=> UDP-glucuronate + 2 NADH + 2 H+ (R00286, EC 1.1.1.22). Catalysed by UDPglucose 6-dehydrogenase: UGDH (105089337).
3) UDP-glucuronate <=> beta-D-Glucuronoside. UDP-glucuronate + ROH <=> UDP + beta-D-Glucuronoside (R01383, EC 2.4.1.17). Catalysed by glucuronosyltransferase: 105090959, 105090960, 105090961, 105101503, 105101504, 105105244, 116158185, 116158189.
4) beta-D-Glucuronoside => D-Glucuronate. H2O + beta-D-Glucuronoside <=> D-Glucuronate + Alcohol (R01478, EC 3.2.1.31). Catalysed by beta-glucuronidase: GUSB (105089701); klotho: KL (105101114).
5) D-Glucuronate <=> L-Gulonate. L-Gulonate + NADP+ <=> D-Glucuronate + NADPH + H+ (R01481, EC 1.1.1.2). Catalysed by alcohol dehydrogenase (NADP+): AKR1A1 (105090867).
6) L-Gulonate <=> L-Gulono-1,4-lactone. L-Gulono-1,4-lactone + H2O <=> L-Gulonate (R02933, EC 3.1.1.17). Catalysed by gluconolactonase: RGN (105101951).
7) L-Gulono-1,4-lactone => Ascorbate. L-Gulono-1,4-lactone + Oxygen <=> L-xylo-Hexulonolactone + Hydrogen peroxide (R03184, EC 1.1.3.8). Catalysed by L-gulonolactone oxidase: 105102219. Then: Ascorbate <=> L-xylo-Hexulonolactone (R00647). Non-enzymatic. Alternatively: L-Gulono-1,4-lactone + Oxygen <=> Ascorbate + Hydrogen peroxide (R10053, EC 1.1.3.8). Catalysed by L-gulonolactone oxidase: 105102219.

Further reactions
  myo-Inositol => D-Glucuronate. myo-Inositol + Oxygen <=> D-Glucuronate + H2O (R01184, EC 1.13.99.1). Catalysed by inositol oxygenase: MIOX (105090349).
  L-Galactose => L-Galactono-1,4-lactone. L-Galactose + NAD+ <=> L-Galactono-1,4-lactone + NADH + H+ (R07675, EC 1.1.1.122). Catalysed by D-threo-aldose 1-dehydrogenase: HSD17B14 (105102897).
  UDP-glucuronate => D-Glucuronate. UDP-glucuronate + H2O <=> UDP + D-Glucuronate (R08615, EC 2.4.1.17). Catalysed by glucuronosyltransferase: 105090959, 105090960, 105090961, 105101503, 105101504, 105105244, 116158185, 116158189.
  D-Glucuronolactone <=> D-Glucarate. D-Glucuronolactone + NAD+ + 2 H2O <=> D-Glucarate + NADH + H+ (R02957, EC 1.2.1.3). Catalysed by aldehyde dehydrogenase (NAD+): ALDH3A2 (105085093), ALDH16A1 (105100209), ALDH2 (105102477); aldehyde dehydrogenase family 9 member A1: ALDH9A1 (105092715); aldehyde dehydrogenase family 7 member A1: ALDH7A1 (105089785).
  2,5-Dioxopentanoate <=> 2-Oxoglutarate. 2,5-Dioxopentanoate + NADP+ + H2O <=> 2-Oxoglutarate + NADPH + H+ (R00264, EC 1.2.1.3). Catalysed by aldehyde dehydrogenase (NAD+): ALDH3A2, ALDH16A1, ALDH2.

Modules complete in this genome
  Ascorbate biosynthesis, animals, glucose-1P => ascorbate (M00129)
